A KEGG organism pathway
Organism: Paraburkholderia sabiae (Prokaryotes > Bacteria > Betaproteobacteria > Paraburkholderia)
Genes are placed on KEGG's reference pathway by orthology. The organism may not use every step.

Genes
- fliE (QEN71_28785): flagellar hook-basal body complex protein FliE [K02408]
- fliF (QEN71_28790): flagellar basal-body MS-ring/collar protein FliF [K02409]
- fliG (QEN71_28795): flagellar motor switch protein FliG [K02410]
- fliH (QEN71_28800): flagellar assembly protein FliH [K02411]
- fliI (QEN71_28805): flagellar protein export ATPase FliI [K02412; EC 7.4.2.8]
- fliJ (QEN71_28810): flagellar export protein FliJ [K02413]
- QEN71_28815: flagellar hook-length control protein FliK [K02414]
- fliL (QEN71_28820): flagellar basal body-associated protein FliL [K02415]
- fliM (QEN71_28825): flagellar motor switch protein FliM [K02416]
- fliN (QEN71_28830): flagellar motor switch protein FliN [K02417]
- fliO (QEN71_28835): flagellar biosynthetic protein FliO [K02418]
- fliP (QEN71_28840): flagellar type III secretion system pore protein FliP [K02419]
- fliQ (QEN71_28845): flagellar biosynthesis protein FliQ [K02420]
- fliR (QEN71_28850): flagellar biosynthetic protein FliR [K02421]
- flhA (QEN71_28950): flagellar biosynthesis protein FlhA [K02400]
- flhB (QEN71_28955): flagellar biosynthesis protein FlhB [K02401]
- flgA (QEN71_28920): flagellar basal body P-ring formation chaperone FlgA [K02386]
- flgB (QEN71_28915): flagellar basal body rod protein FlgB [K02387]
- flgC (QEN71_28910): flagellar basal body rod protein FlgC [K02388]
- QEN71_28905: flagellar hook assembly protein FlgD [K02389]
- QEN71_28900: flagellar hook-basal body complex protein [K02390]
- QEN71_35195: flagellar hook protein FlgE [K02390]
- flgE (QEN71_38200): flagellar hook protein FlgE [K02390]
- flgE (QEN71_39320): flagellar hook protein FlgE [K02390]
- flgF (QEN71_28895): flagellar basal-body rod protein FlgF [K02391]
- flgG (QEN71_28890): flagellar basal-body rod protein FlgG [K02392]
- flgG (QEN71_35200): flagellar basal-body rod protein FlgG [K02392]
- QEN71_27960: flagellar basal body L-ring protein FlgH [K02393]
- flgH (QEN71_28885): flagellar basal body L-ring protein FlgH [K02393]
- QEN71_28880: flagellar basal body P-ring protein FlgI [K02394]
- flgJ (QEN71_28875): flagellar assembly peptidoglycan hydrolase FlgJ [K02395]
- flgK (QEN71_28860): flagellar hook-associated protein FlgK [K02396]
- flgK (QEN71_35205): flagellar hook-associated protein FlgK [K02396]
- flgL (QEN71_28855): flagellar hook-associated protein FlgL [K02397]
- QEN71_29085: flagellin domain-containing protein [K02406]
- QEN71_32405: flagellin domain-containing protein [K02406]
- QEN71_32525: flagellin domain-containing protein [K02406]
- QEN71_35190: flagellin domain-containing protein [K02406]
- QEN71_36195: flagellin domain-containing protein [K02406]
- fliD (QEN71_29090): flagellar filament capping protein FliD [K02407]
- fliD (QEN71_35080): flagellar filament capping protein FliD [K02407]
- fliS (QEN71_28780): flagellar export chaperone FliS [K02422]
- QEN71_28775: flagellar protein FliT [K02423]
- QEN71_29095: flagellar protein FliT [K02423]
- motA (QEN71_16755): flagellar motor stator protein MotA [K02556]
- motA (QEN71_29020): flagellar motor stator protein MotA [K02556]
- motB (QEN71_16750): flagellar motor protein MotB [K02557]
- motB (QEN71_29015): flagellar motor protein MotB [K02557]
- flgM (QEN71_28925): flagellar biosynthesis anti-sigma factor FlgM [K02398]
- flgM (QEN71_30510): flagellar biosynthesis anti-sigma factor FlgM [K02398]
- QEN71_28930: flagellar protein FlgN [K02399]
- QEN71_05410: amino acid ABC transporter substrate-binding protein [K02424]
- rpoD (QEN71_13555): RNA polymerase sigma factor RpoD [K03086]
- rpoD (QEN71_15185): RNA polymerase sigma factor RpoD [K03086]
- flhD (QEN71_20120): flagellar transcriptional regulator FlhD [K02403]
- flhD (QEN71_29030): flagellar transcriptional regulator FlhD [K02403]
- flhD (QEN71_30500): flagellar transcriptional regulator FlhD [K02403]
- flhD (QEN71_31210): flagellar transcriptional regulator FlhD [K02403]
- flhC (QEN71_20115): flagellar transcriptional regulator FlhC [K02402]
- flhC (QEN71_29025): flagellar transcriptional regulator FlhC [K02402]
- flhC (QEN71_30505): flagellar transcriptional regulator FlhC [K02402]
- flhC (QEN71_31215): flagellar transcriptional regulator FlhC [K02402]
- QEN71_01755: RNA polymerase factor sigma-54 [K03092]
- QEN71_10760: RNA polymerase factor sigma-54 [K03092]
- QEN71_28935: RNA polymerase sigma factor FliA [K02405]

This pathway is Flagellar assembly - Paraburkholderia sabiae.
KEGG pathway psaa02040
Class: Cellular Processes > Cell motility

Related pathways
- Bacterial chemotaxis; Bacterial secretion system
